A KEGG organism pathway
Organism: Aeromicrobium wangtongii (Prokaryotes > Bacteria > Actinomycetota > Aeromicrobium)
Projected from a reference pathway through KEGG orthologs, so not all of it need apply to this organism.

Reactions:
  2-Hydroxy-2,4-pentadienoate => 4-Hydroxy-2-oxopentanoate. 2-Hydroxy-2,4-pentadienoate + H2O <=> 4-Hydroxy-2-oxopentanoate (R02601, EC 4.2.1.80). Catalysed by 2-keto-4-pentenoate hydratase: NQV15_16670.
  4-Hydroxy-2-oxopentanoate => Pyruvate + Acetaldehyde. Acetaldehyde + Pyruvate <=> 4-Hydroxy-2-oxopentanoate (R00750, EC 4.1.3.39). Catalysed by 4-hydroxy 2-oxovalerate aldolase: dmpG (NQV15_16680).
  Acetaldehyde <=> Acetyl-CoA. Acetaldehyde + CoA + NAD+ <=> Acetyl-CoA + NADH + H+ (R00228, EC 1.2.1.10). Catalysed by acetaldehyde dehydrogenase: NQV15_16675.

This pathway is Xylene degradation - Aeromicrobium wangtongii.
KEGG pathway awn00622
Class: Metabolism > Xenobiotics biodegradation and metabolism
